pentose phosphate pathway (non-oxidative branch)

Organism: Cicer arietinum ICC4958
Source: Carietinum_icc4958Cyc enzyme list, placed on PMN pathways by enzyme name (computationally predicted pathway/genome database)

Reaction steps:
1. D-ribulose 5-phosphate <=> D-xylulose 5-phosphate (EC 5.1.3.1; RIBULP3EPIM-RXN)
   enzyme: ribulose-phosphate 3-epimerase, encoded by Ca_27441, Ca_27883, Ca_21414
2. D-ribulose 5-phosphate <=> D-ribose 5-phosphate (EC 5.3.1.6; RIB5PISOM-RXN)
   enzyme: ribose-5-phosphate isomerase, encoded by Ca_07672, Ca_07677, Ca_01947, Ca_28935, Ca_10673
3. D-ribose 5-phosphate + D-xylulose 5-phosphate <=> D-sedoheptulose 7-phosphate + D-glyceraldehyde 3-phosphate (EC 2.2.1.1; 1TRANSKETO-RXN)
   enzyme: transketolase, encoded by Ca_28822, Ca_17717, Ca_11831
   follows step 1
4. D-sedoheptulose 7-phosphate + D-glyceraldehyde 3-phosphate <=> β-D-fructofuranose 6-phosphate + D-erythrose 4-phosphate (EC 2.2.1.2; TRANSALDOL-RXN)
   enzyme: transaldolase, encoded by Ca_05967, Ca_14042, Ca_21040
5. D-erythrose 4-phosphate + D-xylulose 5-phosphate <=> β-D-fructofuranose 6-phosphate + D-glyceraldehyde 3-phosphate (EC 2.2.1.1; 2TRANSKETO-RXN)
   enzyme: transketolase, encoded by Ca_28822, Ca_17717, Ca_11831

Genes (14): Ca_27441, Ca_27883, Ca_21414, Ca_07672, Ca_07677, Ca_01947, Ca_28935, Ca_10673, Ca_28822, Ca_17717, Ca_11831, Ca_05967, Ca_14042, Ca_21040

Identifier: NONOXIPENT-PWY
Pathway class: Pentose Phosphate Pathways
Part of: pentose phosphate pathway
Linked pathways: D-ribulose 5-phosphate -> pentose phosphate pathway (oxidative branch) I
Evidence in the reference record: experimental

Summary (from the reference record of this pathway):
General Information: The pentose phosphate pathway is an alternative way of oxidizing glucose. This oxidation is coupled with NADPH synthesis. The pathway has two primary reaction sequences: the pentose phosphate pathway (oxidative branch) I and the pentose phosphate pathway (non-oxidative branch). In the former, β-D-glucose 6-phosphate is oxidized to D-ribulose 5-phosphate; this step is the source of reducing equivalents for biosynthesis reactions in the shape of NADPH. The subsequent non-oxidative portion (the branch represented here) represents a series of transaldolase and transketolase reactions, in which D-ribulose 5-phosphate is converted into β-D-fructofuranose 6-phosphate and D-glyceraldehyde 3-phosphate. As a result this pathway is a source of reducing power and is also important for the conversion of hexoses to pentoses. This pathway is usually understood to be cytosolic. However, it was shown in spinach that the complete set of pentose phosphate pathway enzymes could be found in the chloroplasts of leaf cells, whereas only enzymes covering the first two steps of the pathway could be found in the cytosol [PMID 12228497]. Additional information on the pathway and its enzymatic regulation can be found in.
